# nfasca
Organism: Danio rerio

Ligands in cell-cell communication lists:
- cntn1a (Contactin-1a): listed by ConnectomeDB2025; inferred from the human pair; PMID 27017186, 31501903
- cntnap1: listed by ConnectomeDB2025; inferred from the human pair; PMID 11839274
- nrcama: listed by ConnectomeDB2025; inferred from the human pair; PMID 11728309